Peptidoglycan biosynthesis in [Clostridium] fimetarium

Class: Cell wall biogenesis. Proteins placed by automatic annotation (unreviewed entries).

Member: D-alanine--D-alanine ligase (EC 6.3.2.4). Genes: ddl (SAMN05421659_10228, A0A1I0MPZ8), ddl (SAMN05421659_11233, A0A1I0R5U2)
  2 D-alanine + ATP = D-alanyl-D-alanine + ADP + phosphate + H(+) [RHEA:11224]
Member: UDP-N-acetylmuramate dehydrogenase (EC 1.3.1.98). Genes: murB (SAMN05421659_101267, A0A1I0M954)
  UDP-N-acetyl-alpha-D-muramate + NADP(+) = UDP-N-acetyl-3-O-(1-carboxyvinyl)-alpha-D-glucosamine + NADPH + H(+) [RHEA:12248]
Member: glutamate racemase (EC 5.1.1.3). Genes: murI (SAMN05421659_10495, A0A1I0P237)
  L-glutamate = D-glutamate [RHEA:12813]
Member: UDP-N-acetylmuramoyl-L-alanine--D-glutamate ligase (EC 6.3.2.9). Genes: murD (SAMN05421659_102121, A0A1I0MTG6)
  UDP-N-acetyl-alpha-D-muramoyl-L-alanine + D-glutamate + ATP = UDP-N-acetyl-alpha-D-muramoyl-L-alanyl-D-glutamate + ADP + phosphate + H(+) [RHEA:16429]
Member: UDP-N-acetylglucosamine 1-carboxyvinyltransferase (EC 2.5.1.7). Genes: murA (SAMN05421659_102123, A0A1I0MUE4), murA (SAMN05421659_10427, A0A1I0NZW5)
  phosphoenolpyruvate + UDP-N-acetyl-alpha-D-glucosamine = UDP-N-acetyl-3-O-(1-carboxyvinyl)-alpha-D-glucosamine + phosphate [RHEA:18681]
Member: UDP-N-acetylmuramate--L-alanine ligase (EC 6.3.2.8). Genes: murC (SAMN05421659_10170, A0A1I0M2X7)
  UDP-N-acetyl-alpha-D-muramate + L-alanine + ATP = UDP-N-acetyl-alpha-D-muramoyl-L-alanine + ADP + phosphate + H(+) [RHEA:23372]
Member: UDP-N-acetylmuramoyl-L-alanyl-D-glutamate--2,6-diaminopimelate ligase (EC 6.3.2.13). Genes: murE (SAMN05421659_10295, A0A1I0MRV1)
  UDP-N-acetyl-alpha-D-muramoyl-L-alanyl-D-glutamate + meso-2,6-diaminopimelate + ATP = UDP-N-acetyl-alpha-D-muramoyl-L-alanyl-gamma-D-glutamyl-meso-2,6-diaminopimelate + ADP + phosphate + H(+) [RHEA:23676]
Member: peptidoglycan glycosyltransferase (EC 2.4.99.28). Genes: SAMN05421659_101418 (A0A1I0MDB7), SAMN05421659_102140 (A0A1I0MVL6)
  [GlcNAc-(1->4)-Mur2Ac(oyl-L-Ala-gamma-D-Glu-L-Lys-D-Ala-D-Ala)](n)-di-trans,octa-cis-undecaprenyl diphosphate + beta-D-GlcNAc-(1->4)-Mur2Ac(oyl-L-Ala-gamma-D-Glu-L-Lys-D-Ala-D-Ala)-di-trans,octa-cis-undecaprenyl diphosphate = [GlcNAc-(1->4)-Mur2Ac(oyl-L-Ala-gamma-D-Glu-L-Lys-D-Ala-D-Ala)](n+1)-di-trans,octa-cis-undecaprenyl diphosphate + di-trans,octa-cis-undecaprenyl diphosphate + H(+) [RHEA:23708]
Member: UDP-N-acetylmuramoyl-tripeptide--D-alanyl-D-alanine ligase (EC 6.3.2.10). Genes: murF (SAMN05421659_10229, A0A1I0MQT1)
  D-alanyl-D-alanine + UDP-N-acetyl-alpha-D-muramoyl-L-alanyl-gamma-D-glutamyl-meso-2,6-diaminopimelate + ATP = UDP-N-acetyl-alpha-D-muramoyl-L-alanyl-gamma-D-glutamyl-meso-2,6-diaminopimeloyl-D-alanyl-D-alanine + ADP + phosphate + H(+) [RHEA:28374]
Member: undecaprenyldiphospho-muramoylpentapeptide beta-N-acetylglucosaminyltransferase (EC 2.4.1.227). Genes: murG (SAMN05421659_109211, A0A1I0QWB6)
  di-trans,octa-cis-undecaprenyl diphospho-N-acetyl-alpha-D-muramoyl-L-alanyl-D-glutamyl-meso-2,6-diaminopimeloyl-D-alanyl-D-alanine + UDP-N-acetyl-alpha-D-glucosamine = di-trans,octa-cis-undecaprenyl diphospho-[N-acetyl-alpha-D-glucosaminyl-(1->4)]-N-acetyl-alpha-D-muramoyl-L-alanyl-D-glutamyl-meso-2,6-diaminopimeloyl-D-alanyl-D-alanine + UDP + H(+) [RHEA:31227]
Other members. Genes: SAMN05421659_106231 (A0A1I0Q1P4), SAMN05421659_10850 (A0A1I0QIC1), SAMN05421659_12417 (A0A1I0RUQ4), SAMN05421659_12629 (A0A1I0RWA9)
